Lysine biosynthesis - Marichromatium purpuratum
KEGG pathway mpur00300
Organism: Marichromatium purpuratum (Prokaryotes > Bacteria > other Gammaproteobacteria > Marichromatium)
Derived from the reference map by orthology, which does not show that the pathway is active here.
Only part of this genome's gene assignments is listed here.
Class: Metabolism > Amino acid metabolism

Lysine biosynthesis, succinyl-DAP pathway, aspartate => lysine (module M00016, complete in this genome):
(1) L-Aspartate => 4-Phospho-L-aspartate. ATP + L-Aspartate <=> ADP + 4-Phospho-L-aspartate (R00480, EC 2.7.2.4). Catalysed by aspartate kinase: MARPU_14735.
(2) 4-Phospho-L-aspartate => L-Aspartate 4-semialdehyde. L-Aspartate 4-semialdehyde + Orthophosphate + NADP+ <=> 4-Phospho-L-aspartate + NADPH + H+ (R02291, EC 1.2.1.11). Catalysed by aspartate-semialdehyde dehydrogenase: MARPU_06740.
(3) L-Aspartate 4-semialdehyde => (2S,4S)-4-Hydroxy-2,3,4,5-tetrahydrodipicolinate. L-Aspartate 4-semialdehyde + Pyruvate <=> (2S,4S)-4-Hydroxy-2,3,4,5-tetrahydrodipicolinate + H2O (R10147, EC 4.3.3.7). Catalysed by 4-hydroxy-tetrahydrodipicolinate synthase: MARPU_04435.
(4) (2S,4S)-4-Hydroxy-2,3,4,5-tetrahydrodipicolinate => 2,3,4,5-Tetrahydrodipicolinate. 2,3,4,5-Tetrahydrodipicolinate + NAD+ + H2O <=> (2S,4S)-4-Hydroxy-2,3,4,5-tetrahydrodipicolinate + NADH + H+ (R04198, EC 1.17.1.8). Catalysed by 4-hydroxy-tetrahydrodipicolinate reductase: MARPU_09845. Alternatively: 2,3,4,5-Tetrahydrodipicolinate + NADP+ + H2O <=> (2S,4S)-4-Hydroxy-2,3,4,5-tetrahydrodipicolinate + NADPH + H+ (R04199, EC 1.17.1.8). Catalysed by 4-hydroxy-tetrahydrodipicolinate reductase: MARPU_09845.
(5) 2,3,4,5-Tetrahydrodipicolinate => N-Succinyl-2-L-amino-6-oxoheptanedioate. Succinyl-CoA + 2,3,4,5-Tetrahydrodipicolinate + H2O <=> CoA + N-Succinyl-2-L-amino-6-oxoheptanedioate (R04365, EC 2.3.1.117). Catalysed by 2,3,4,5-tetrahydropyridine-2,6-dicarboxylate N-succinyltransferase: dapD (MARPU_04890).
(6) N-Succinyl-2-L-amino-6-oxoheptanedioate <=> N-Succinyl-LL-2,6-diaminoheptanedioate. N-Succinyl-LL-2,6-diaminoheptanedioate + 2-Oxoglutarate <=> N-Succinyl-2-L-amino-6-oxoheptanedioate + L-Glutamate (R04475, EC 2.6.1.17). Catalysed by acetylornithine/N-succinyldiaminopimelate aminotransferase: MARPU_14685.
(7) N-Succinyl-LL-2,6-diaminoheptanedioate => LL-2,6-Diaminoheptanedioate. N-Succinyl-LL-2,6-diaminoheptanedioate + H2O <=> Succinate + LL-2,6-Diaminoheptanedioate (R02734, EC 3.5.1.18). Catalysed by succinyl-diaminopimelate desuccinylase: MARPU_04880.
(8) LL-2,6-Diaminoheptanedioate <=> meso-2,6-Diaminoheptanedioate (R02735, EC 5.1.1.7). Catalysed by diaminopimelate epimerase: dapF (MARPU_01180).
(9) meso-2,6-Diaminoheptanedioate => L-Lysine. meso-2,6-Diaminoheptanedioate <=> L-Lysine + CO2 (R00451, EC 4.1.1.20). Catalysed by diaminopimelate decarboxylase: MARPU_01190.

Further reactions:
* meso-2,6-Diaminoheptanedioate => UDP-N-acetylmuramoyl-L-alanyl-gamma-D-glutamyl-meso-2,6-diaminopimelate. ATP + UDP-N-acetylmuramoyl-L-alanyl-D-glutamate + meso-2,6-Diaminoheptanedioate <=> ADP + Orthophosphate + UDP-N-acetylmuramoyl-L-alanyl-gamma-D-glutamyl-meso-2,6-diaminopimelate (R02788, EC 6.3.2.13). Catalysed by UDP-N-acetylmuramoyl-L-alanyl-D-glutamate--2,6-diaminopimelate ligase: MARPU_14265.
* UDP-N-acetylmuramoyl-L-alanyl-gamma-D-glutamyl-meso-2,6-diaminopimelate => UDP-N-acetylmuramoyl-L-alanyl-D-glutamyl-6-carboxy-L-lysyl-D-alanyl-D-alanine. ATP + UDP-N-acetylmuramoyl-L-alanyl-gamma-D-glutamyl-meso-2,6-diaminopimelate + D-Alanyl-D-alanine <=> ADP + Orthophosphate + UDP-N-acetylmuramoyl-L-alanyl-D-glutamyl-6-carboxy-L-lysyl-D-alanyl-D-alanine (R04617, EC 6.3.2.10). Catalysed by UDP-N-acetylmuramoyl-tripeptide--D-alanyl-D-alanine ligase: MARPU_06275, MARPU_14260.
* L-Homoserine <=> L-Aspartate 4-semialdehyde. L-Homoserine + NAD+ <=> L-Aspartate 4-semialdehyde + NADH + H+ (R01773, EC 1.1.1.3). Catalysed by homoserine dehydrogenase: MARPU_08385.
* L-Homoserine <=> L-Aspartate 4-semialdehyde. L-Homoserine + NADP+ <=> L-Aspartate 4-semialdehyde + NADPH + H+ (R01775, EC 1.1.1.3). Catalysed by homoserine dehydrogenase: MARPU_08385.

Modules complete in this genome:
* Lysine biosynthesis, succinyl-DAP pathway, aspartate => lysine (M00016)
